# DNA damage response > homologous recombination repair (HR) > BRCC DNA-damage response complex > component NBA1

Organism: Sorghum bicolor
Source: MapMan bin assignment (PLAZA 5.0)

Genes assigned to this bin (1):
- LOC8071322 (uncharacterized LOC8071322)

Identifier: 14.3.2.5
Parent bin: DNA damage response > homologous recombination repair (HR) > BRCC DNA-damage response complex
